EMBL GEMs Sebaldella termitidis ATCC 33386: Valine, leucine, and isoleucine metabolism
Organism: Sebaldella termitidis ATCC 33386
19 reactions and 11 genes.
The model file names no subsystems; reactions are grouped by the subsystem or pathway that their identifiers have in BiGG, VMH, KEGG or MetaCyc, so a group may be only a fragment of its pathway.

- H2O + (S)-3-Hydroxyisobutyryl-CoA => CoA + H+ + 3-Hydroxy-2-methylpropanoate in the cytosol. 3-hydroxyisobutyryl-CoA hydrolase (EC 3.1.2.4), no gene assigned.
- NAD+ + 3-Hydroxy-2-methylpropanoate => H+ + NADH + (S)-Methylmalonate semialdehyde in the cytosol. 3-hydroxyisobutyrate dehydrogenase (EC 1.1.1.35), no gene assigned.
- H+ + 2 Pyruvate => (S)-2-Acetolactate + CO2 in the cytosol. Acetolactate synthase (EC 2.2.1.6), encoded by WP_012859590.1 and WP_012859591.1.
- (R)-2,3-Dihydroxy-3-methylbutanoate + NADP+ <=> (S)-2-Acetolactate + H+ + NADPH in the cytosol. Ketol-acid reductoisomerase (2,3-dihydroxy-3-methylbutanoate) (EC 1.1.1.86), encoded by WP_012859601.1.
- O2 + 2 Isobutyryl-CoA => 2 H2O + 2 2-Methylprop-2-enoyl-CoA in the cytosol. Acyl CoA dehydrogenase  isobutyryl CoA (EC 1.3.99.2), no gene assigned.
- (R)-2,3-Dihydroxy-3-methylbutanoate => 3-Methyl-2-oxobutanoate + H2O in the cytosol. Dihydroxy-acid dehydratase (2,3-dihydroxy-3-methylbutanoate) (EC 4.2.1.9), encoded by WP_041310187.1.
- 3-Methyl-2-oxobutanoate + Acetyl-CoA + H2O => 3-Carboxy-3-hydroxy-4-methylpentanoate + CoA + H+ in the cytosol. 2-isopropylmalate synthase (EC 2.3.3.13), encoded by WP_012859592.1 or WP_012859593.1.
- 2-Isopropylmaleate + H2O <=> 3-Carboxy-3-hydroxy-4-methylpentanoate in the cytosol. 2-isopropylmalate hydratase (EC 4.2.1.33), no gene assigned.
- 2-Oxoglutarate + L-Valine <=> 3-Methyl-2-oxobutanoate + L-Glutamate in the cytosol. Valine transaminase (EC 2.6.1.6), encoded by WP_012860208.1.
- 2-Oxoglutarate + L-Isoleucine <=> (S)-3-Methyl-2-oxopentanoate + L-Glutamate in the cytosol. Isoleucine transaminase (EC 2.6.1.42), encoded by WP_012860208.1.
- 2-Oxoglutarate + L-Leucine <=> 4-Methyl-2-oxopentanoate + L-Glutamate in the cytosol. Leucine transaminase (EC 2.6.1.67), encoded by WP_012860208.1.
- 4-Methyl-2-oxopentanoate + L-Glutamate => 2-Oxoglutarate + L-Leucine in the cytosol. Leucine transaminase (irreversible) (EC 2.6.1.67), encoded by WP_012860208.1 or WP_012862799.1.
- 3-Carboxy-2-hydroxy-4-methylpentanoate + NAD+ => 3-Carboxy-4-methyl-2-oxopentanoate + H+ + NADH in the cytosol. 3-isopropylmalate dehydrogenase (EC 1.1.1.85), encoded by WP_012859599.1.
- 3-Carboxy-4-methyl-2-oxopentanoate + H+ => 4-Methyl-2-oxopentanoate + CO2 in the cytosol. 2-Oxo-4-methyl-3-carboxypentanoate decarboxylation (EC 1.1.1.85), spontaneous (no gene).
- 3-Carboxy-2-hydroxy-4-methylpentanoate <=> 2-Isopropylmaleate + H2O in the cytosol. 3-isopropylmalate dehydratase (EC 4.2.1.33), no gene assigned.
- L-Threonine => 2-Oxobutanoate + Ammonium in the cytosol. L-threonine deaminase (EC 4.3.1.19), encoded by WP_012859588.1 or WP_012861519.1.
- 2-Oxobutanoate + H+ + Pyruvate => (S)-2-Aceto-2-hydroxybutanoate + CO2 in the cytosol. 2-aceto-2-hydroxybutanoate synthase (EC 2.2.1.6), encoded by WP_012859590.1 and WP_012859591.1.
- (S)-2-Aceto-2-hydroxybutanoate + H+ + NADPH <=> (R)-2,3-Dihydroxy-3-methylpentanoate + NADP+ in the cytosol. Ketol-acid reductoisomerase (2-Acetolactate) (EC 1.1.1.86), encoded by WP_012859601.1.
- (R)-2,3-Dihydroxy-3-methylpentanoate => (S)-3-Methyl-2-oxopentanoate + H2O in the cytosol. Dihydroxy-acid dehydratase (2,3-dihydroxy-3-methylpentanoate) (EC 4.2.1.9), encoded by WP_041310187.1.

Genes: WP_012859590.1, WP_012859591.1, WP_041310187.1, WP_012860208.1, WP_012859599.1, WP_012859592.1, WP_012859593.1, WP_012859601.1, WP_012862799.1, WP_012859588.1, WP_012861519.1